Organism: Achromobacter pestifer. Proteins placed by automatic annotation (unreviewed entries).

Sub-pathway: (R)-lactate from methylglyoxal
Step 1 of 2: lactoylglutathione lyase (EC 4.4.1.5). Genes: gloA (LMG3431_05175, A0A6S6ZXP2), gloA (FOC84_07995, A0A7D4HXW7)
  (R)-S-lactoylglutathione = methylglyoxal + glutathione [RHEA:19069]
Step 2 of 2: hydroxyacylglutathione hydrolase (EC 3.1.2.6). Genes: gloB (LMG3431_05344, A0A6S6ZXJ9), gloB (FOC84_08905, A0A7D4DWJ4)
  an S-(2-hydroxyacyl)glutathione + H2O = a 2-hydroxy carboxylate + glutathione + H(+) [RHEA:21864]

Pathway: methylglyoxal degradation (secondary metabolite metabolism) in Achromobacter pestifer.
